One subsystem of EMBL GEMs Erythrobacter gangjinensis CGMCC1 15024, a genome-scale metabolic model of Erythrobacter gangjinensis CGMCC1 15024: 12 reactions and 7 genes.
The model file names no subsystems; reactions are grouped by the subsystem or pathway that their identifiers have in BiGG, VMH, KEGG or MetaCyc, so a group may be only a fragment of its pathway.

1. Glycolaldehyde dehydrogenase, EC 1.2.1.21
   Glycolaldehyde + H2O + NAD+ -> Glycolate + 2 H+ + NADH  (cytosol)

2. 2-amino-4-hydroxy-6-hydroxymethyldihydropteridine diphosphokinase
   ATP + 2 Amino 4 hydroxy 6 hydroxymethyl 7 8 dihydropteridine -> AMP + H+ + 2 Amino 4 hydroxy 6 hydroxymethyl 7 8 dihydropteridine diphosphate  (cytosol)
   Genes: WP_047007145.1

3. Dihydropteroate synthase, EC 2.5.1.15
   4-Aminobenzoate + 2 Amino 4 hydroxy 6 hydroxymethyl 7 8 dihydropteridine diphosphate -> Dihydropteroate + Diphosphate  (cytosol)
   Genes: WP_047006086.1 or WP_047007145.1

4. Methylenetetrahydrofolate dehydrogenase (NADP), EC 1.5.1.5
   5,10-Methylenetetrahydrofolate + NADP+ <-> 5,10-Methenyltetrahydrofolate + NADPH  (cytosol)
   Genes: WP_082115695.1

5. Methenyltetrahydrofolate cyclohydrolase, EC 3.5.4.9
   H2O + 5,10-Methenyltetrahydrofolate <-> 10-Formyltetrahydrofolate + H+  (cytosol)
   Genes: WP_082115695.1

6. Tetrahydrofolate aminomethyltransferase, EC 2.1.2.10
   H2O + 5,10-Methenyltetrahydrofolate -> 5-Formyltetrahydrofolate + H+  (cytosol)
   Genes: WP_047005677.1

7. Aminomethyltransferase, EC 2.1.2.10
   5-Formyltetrahydrofolate + H+ -> H2O + 5,10-Methenyltetrahydrofolate  (cytosol)
   Genes: WP_047005617.1

8. 5-Formyltetrahydrofolate, EC 2.1.2.5
   5-Formyltetrahydrofolate + L-Glutamate + H+ -> 5,6,7,8-Tetrahydrofolate + N-Formyl-L-glutamate  (cytosol)

9. 5,10-methylenetetrahydrofolate reductase (NADH), EC 1.5.1.20
   2 H+ + 5,10-Methylenetetrahydrofolate + NADH -> 5-Methyltetrahydrofolate + NAD+  (cytosol)
   Genes: WP_047006056.1

10. 5,10-methylenetetrahydrofolate reductase (NADH), EC 1.5.1.20
   H+ + 5,10-Methylenetetrahydrofolate + NADH -> 5-Methyltetrahydrofolate + NAD+  (cytosol)
   Genes: WP_047006056.1

11. Dihydrofolate reductase
   7,8-Dihydrofolate + NADP+ <-> NADPH + Folate  (cytosol)
   Genes: WP_082115684.1

12. Folate reductase, EC 1.5.1.3
   NADPH + Folate -> 7,8-Dihydrofolate + NADP+  (cytosol)

Subsystem: Folate Metabolism